Organism: Streptomyces qaidamensis. Proteins placed by automatic annotation (unreviewed entries).

Sub-pathway: malonyl-CoA from acetyl-CoA
Step 1 of 1: acetyl-CoA carboxytransferase (EC 2.1.3.15). Genes: A4E84_12755 (A0A143BYL7)
  N(6)-carboxybiotinyl-L-lysyl-[protein] + acetyl-CoA = N(6)-biotinyl-L-lysyl-[protein] + malonyl-CoA [RHEA:54728]

Pathway: malonyl-CoA biosynthesis (lipid metabolism) in Streptomyces qaidamensis.
